Ly86
Organism: Mus musculus (translated from human by orthology)
Identifier: O88188
Protein name: Lymphocyte antigen 86

Regulation collected from pathway and interaction resources:
E2f4 (Transcription factor E2F4) regulates transcription of Ly86 [HTRIdb; PMID 17531812]
Binding partners, no direction known: Ly96 [HINT, InnateDB; PMID 15852007, 19060881]